Hexose metabolism in Cellulophaga algicola DSM 14237

Class: Carbohydrate metabolism. Proteins placed by automatic annotation (unreviewed entries).

Member: aldose 1-epimerase (EC 5.1.3.3). Genes: Celal_2515 (E6X9N2), Celal_2647 (E6XB68)
  alpha-D-glucose = beta-D-glucose [RHEA:10264]
